Ubiquitin mediated proteolysis - Physeter macrocephalus (sperm whale)
KEGG pathway pcad04120
Organism: Physeter macrocephalus (sperm whale) (Eukaryotes > Animals > Mammals > Artiodactyla)
Projected from a reference pathway through KEGG orthologs, so not all of it need apply to this organism.
Class: Genetic Information Processing > Folding, sorting and degradation

Protein ubiquitination plays an important role in eukaryotic cellular processes. It mainly functions as a signal for 26S proteasome dependent protein degradation. The addition of ubiquitin to proteins being degraded is performed by a reaction cascade consisting of three enzymes, named E1 (ubiquitin activating enzyme), E2 (ubiquitin conjugating enzyme), and E3 (ubiquitin ligase). Each E3 has specificity to its substrate, or proteins to be targeted by ubiquitination. Many E3s are discovered in eukaryotes and they are classified into four types: HECT type, U-box type, single RING-finger type, and multi-subunit RING-finger type. Multi-subunit RING-finger E3s are exemplified by cullin-Rbx E3s and APC/C. They consist of a RING-finger-containing subunit (RBX1 or RBX2) that functions to bind E2s, a scaffold-like cullin molecule, adaptor proteins, and a target recognizing subunit that binds substrates.

Genes
  102973239: S-phase kinase-associated protein 2-like [K03875]
  CDC34 (102973551): ubiquitin-conjugating enzyme E2 R1 isoform X2 [K02207; EC 2.3.2.23]
  102973571: LOW QUALITY PROTEIN: ubiquitin-conjugating enzyme E2 K-like [K04649; EC 2.3.2.23]
  102973700: LOW QUALITY PROTEIN: ubiquitin-conjugating enzyme E2 N-like [K10580; EC 2.3.2.23]
  102973769: SUMO-conjugating enzyme UBC9-B [K10577]
  CUL7 (102974098): cullin-7 [K10613]
  DDB2 (102974256): DNA damage-binding protein 2 isoform X1 [K10140]
  CUL4B (102974257): cullin-4B isoform X1 [K10609]
  BIRC7 (102974417): baculoviral IAP repeat-containing protein 7 [K16061]
  ERCC8 (102974901): DNA excision repair protein ERCC-8 isoform X1 [K10570]
  UBE2A (102974917): ubiquitin-conjugating enzyme E2 A [K10573; EC 2.3.2.23]
  CDC16 (102975053): cell division cycle protein 16 homolog isoform X1 [K03353]
  HUWE1 (102975202): E3 ubiquitin-protein ligase HUWE1 [K10592; EC 2.3.2.26]
  ANAPC1 (102975352): anaphase-promoting complex subunit 1 isoform X1 [K03348]
  UBE4B (102975353): ubiquitin conjugation factor E4 B isoform X4 [K10597; EC 2.3.2.27]
  UBA7 (102975369): ubiquitin-like modifier-activating enzyme 7 isoform X1 [K10698; EC 6.2.1.45]
  UBA3 (102975529): NEDD8-activating enzyme E1 catalytic subunit isoform X4 [K10686; EC 6.2.1.64]
  AIRE (102975542): autoimmune regulator [K10603]
  UBE3A (102975568): ubiquitin-protein ligase E3A isoform X3 [K10587; EC 2.3.2.26]
  BTRC (102975666): F-box/WD repeat-containing protein 1A isoform X1 [K03362]
  SYVN1 (102975879): E3 ubiquitin-protein ligase synoviolin [K10601; EC 2.3.2.27]
  UBE2K (102976244): ubiquitin-conjugating enzyme E2 K [K04649; EC 2.3.2.23]
  CUL4A (102976544): cullin-4A isoform X2 [K10609]
  ELOB (102976552): elongin-B [K03873]
  UBE2M (102976571): NEDD8-conjugating enzyme Ubc12 [K10579; EC 2.3.2.34]
  RPS27A (102976798): ubiquitin-40S ribosomal protein S27a [K02977]
  HERC3 (102977688): probable E3 ubiquitin-protein ligase HERC3 isoform X1 [K10614; EC 2.3.2.26]
  102977723: anaphase-promoting complex subunit 15-like [K25228]
  CUL5 (102977916): cullin-5 [K10612]
  102978007: von Hippel-Lindau disease tumor suppressor-like [K03871]
  SOCS3 (102978137): suppressor of cytokine signaling 3 [K04696]
  XIAP (102978378): E3 ubiquitin-protein ligase XIAP isoform X1 [K04725; EC 2.3.2.27]
  TRIP12 (102978474): E3 ubiquitin-protein ligase TRIP12 isoform X1 [K10590; EC 2.3.2.26]
  102978607: elongin-B-like [K03873]
  STUB1 (102978868): E3 ubiquitin-protein ligase CHIP [K09561; EC 2.3.2.27]
  MAP3K1 (102979076): mitogen-activated protein kinase kinase kinase 1 isoform X1 [K04416; EC 2.7.11.25]
  MID1 (102979162): E3 ubiquitin-protein ligase Midline-1 isoform X1 [K08285; EC 2.3.2.27]
  UBE2Q1 (102979251): LOW QUALITY PROTEIN: ubiquitin-conjugating enzyme E2 Q1 [K10582; EC 2.3.2.23]
  UBE2G2 (102979645): ubiquitin-conjugating enzyme E2 G2 isoform X1 [K04555; EC 2.3.2.23]
  UBE3B (102979908): ubiquitin-protein ligase E3B [K10588; EC 2.3.2.26]
  TRIM32 (102980065): E3 ubiquitin-protein ligase TRIM32 [K10607; EC 2.3.2.27]
  MDM2 (102980125): E3 ubiquitin-protein ligase Mdm2 isoform X1 [K06643; EC 2.3.2.27]
  CDC23 (102980187): cell division cycle protein 23 homolog [K03355]
  CBLB (102980192): E3 ubiquitin-protein ligase CBL-B isoform X1 [K22517; EC 2.3.2.27]
  UBE2D2 (102980323): ubiquitin-conjugating enzyme E2 D2 isoform X2 [K06689; EC 2.3.2.23]
  UBE4A (102980334): ubiquitin conjugation factor E4 A [K10596; EC 2.3.2.27]
  UBOX5 (102980352): RING finger protein 37 isoform X1 [K10600; EC 2.3.2.27]
  102980440: S-phase kinase-associated protein 1-like [K03094]
  UBE2J2 (102980473): ubiquitin-conjugating enzyme E2 J2 [K04554; EC 2.3.2.23]
  BIRC6 (102980704): baculoviral IAP repeat-containing protein 6 isoform X1 [K10586; EC 2.3.2.23]
  UBE2W (102980709): LOW QUALITY PROTEIN: ubiquitin-conjugating enzyme E2 W [K10688; EC 2.3.2.23, 2.3.2.25]
  WWP2 (102980750): NEDD4-like E3 ubiquitin-protein ligase WWP2 isoform X1 [K05630; EC 2.3.2.26]
  NHLRC1 (102980863): E3 ubiquitin-protein ligase NHLRC1 [K10602; EC 2.3.2.27]
  CDC26 (102980916): anaphase-promoting complex subunit CDC26 isoform X2 [K03359]
  102981073: LOW QUALITY PROTEIN: ubiquitin-conjugating enzyme E2 N-like [K10580; EC 2.3.2.23]
  102981131: ubiquitin-40S ribosomal protein S27a-like [K02977]
  UBE2Z (102981196): ubiquitin-conjugating enzyme E2 Z [K10585; EC 2.3.2.23]
  UBE2S (102981438): LOW QUALITY PROTEIN: ubiquitin-conjugating enzyme E2 S [K10583; EC 2.3.2.23]
  UBE2F (102981670): NEDD8-conjugating enzyme UBE2F isoform X2 [K10687; EC 2.3.2.34]
  BIRC3 (102981700): baculoviral IAP repeat-containing protein 3 [K16060]
  UBB (102981926): polyubiquitin-B [K08770]
  PRPF19 (102981938): pre-mRNA-processing factor 19 [K10599; EC 2.3.2.27]
  BIRC2 (102981991): baculoviral IAP repeat-containing protein 2 isoform X1 [K16060]
  PRKN (102982022): E3 ubiquitin-protein ligase parkin isoform X1 [K04556; EC 2.3.2.31]
  RNF7 (102982210): RING-box protein 2 isoform X2 [K10611]
  102982384: S-phase kinase-associated protein 1-like [K03094]
  UBE2B (102982410): ubiquitin-conjugating enzyme E2 B isoform X1 [K10574; EC 2.3.2.23]
  102982702: S-phase kinase-associated protein 1-like [K03094]
  ITCH (102982983): E3 ubiquitin-protein ligase Itchy homolog isoform X1 [K05632; EC 2.3.2.26]
  CUL3 (102983252): cullin-3 [K03869]
  102983370: LOW QUALITY PROTEIN: S-phase kinase-associated protein 1-like [K03094]
  PML (102983450): protein PML isoform X1 [K10054; EC 2.3.2.-]
  102983594: LOW QUALITY PROTEIN: cullin-4B-like [K10609]
  TRIM37 (102983895): E3 ubiquitin-protein ligase TRIM37 isoform X9 [K10608; EC 2.3.2.27]
  UBE2D3 (102983945): ubiquitin-conjugating enzyme E2 D3 isoform X1 [K06689; EC 2.3.2.23]
  PIAS2 (102984104): E3 SUMO-protein ligase PIAS2 isoform X2 [K16063; EC 2.3.2.-]
  102984173: LOW QUALITY PROTEIN: cullin-1-like [K03347]
  UBA2 (102984749): SUMO-activating enzyme subunit 2 isoform X1 [K10685; EC 6.2.1.45]
  PIAS3 (102984777): E3 SUMO-protein ligase PIAS3 isoform X1 [K16064; EC 2.3.2.-]
  ANAPC7 (102984833): anaphase-promoting complex subunit 7 [K03354]
  PPIL2 (102985067): RING-type E3 ubiquitin-protein ligase PPIL2 isoform X2 [K10598; EC 5.2.1.8]
  UBE2G1 (102985209): ubiquitin-conjugating enzyme E2 G1 [K10575; EC 2.3.2.23]
  102985799: ubiquitin-conjugating enzyme E2 N-like [K10580; EC 2.3.2.23]
  UBE2E3 (102986385): ubiquitin-conjugating enzyme E2 E3 [K20217; EC 2.3.2.23]
  KLHL13 (102986409): kelch-like protein 13 isoform X1 [K10447]
  102986454: LOW QUALITY PROTEIN: ubiquitin-conjugating enzyme E2 G1-like [K10575; EC 2.3.2.23]
  BRCA1 (102986597): breast cancer type 1 susceptibility protein [K10605; EC 2.3.2.27]
  UBA6 (102986824): ubiquitin-like modifier-activating enzyme 6 isoform X2 [K10699; EC 6.2.1.45]
  KEAP1 (102986928): kelch-like ECH-associated protein 1 isoform X1 [K10456]
  ANAPC2 (102986989): anaphase-promoting complex subunit 2 [K03349]
  UBE2L3 (102987121): ubiquitin-conjugating enzyme E2 L3 [K04552; EC 2.3.2.23]
  CDC27 (102987444): cell division cycle protein 27 homolog isoform X1 [K03350]
  RHOBTB1 (102987897): rho-related BTB domain-containing protein 1 isoform X1 [K07868]
  CUL2 (102987903): cullin-2 [K03870]
  ANAPC4 (102987952): anaphase-promoting complex subunit 4 isoform X1 [K03351]
  COP1 (102988190): E3 ubiquitin-protein ligase COP1 isoform X2 [K10143; EC 2.3.2.27]
  SMURF2 (102988231): E3 ubiquitin-protein ligase SMURF2 isoform X1 [K04678; EC 2.3.2.26]
  PIAS4 (102988617): E3 SUMO-protein ligase PIAS4 isoform X1 [K16065; EC 2.3.2.27]
  KLHL9 (102988665): kelch-like protein 9 [K10447]
  FANCL (102989361): E3 ubiquitin-protein ligase FANCL isoform X1 [K10606; EC 2.3.2.27]
  UBR5 (102989436): E3 ubiquitin-protein ligase UBR5 [K10593; EC 2.3.2.26]
  MGRN1 (102989545): E3 ubiquitin-protein ligase MGRN1 isoform X1 [K10604; EC 2.3.2.27]
  102989901: E3 ubiquitin-protein ligase RBX1-like [K03868; EC 2.3.2.32]
  FBXO2 (102990186): F-box only protein 2 [K10099]
  UBE2N (102990237): ubiquitin-conjugating enzyme E2 N [K10580; EC 2.3.2.23]
  ANAPC13 (102990503): anaphase-promoting complex subunit 13 [K12456]
  ANAPC16 (102990611): anaphase-promoting complex subunit 16 [K25229]
  WWP1 (102990840): NEDD4-like E3 ubiquitin-protein ligase WWP1 isoform X1 [K05633; EC 2.3.2.26]
  102991021: S-phase kinase-associated protein 2 isoform X1 [K03875]
  UBE3C (102991281): ubiquitin-protein ligase E3C isoform X1 [K10589; EC 2.3.2.26]
  102991632: SUMO-activating enzyme subunit 1 [K10684; EC 6.2.1.45]
  UBE2O (102992240): (E3-independent) E2 ubiquitin-conjugating enzyme [K10581; EC 2.3.2.24]
  CDC20 (102992327): cell division cycle protein 20 homolog [K03363]
  UBE2U (102992473): ubiquitin-conjugating enzyme E2 U [K10584; EC 2.3.2.23]
  HERC4 (102992708): probable E3 ubiquitin-protein ligase HERC4 isoform X2 [K10615; EC 2.3.2.26]
  SOCS1 (102992710): suppressor of cytokine signaling 1 [K04694]
  PIAS1 (102992915): E3 SUMO-protein ligase PIAS1 isoform X3 [K04706; EC 2.3.2.-]
  ANAPC5 (102993015): anaphase-promoting complex subunit 5 isoform X1 [K03352]
  FZR1 (102993019): fizzy-related protein homolog isoform X1 [K03364]
  FBXW7 (102993030): F-box/WD repeat-containing protein 7 isoform X3 [K10260]
  UBE2E2 (102993060): ubiquitin-conjugating enzyme E2 E2 isoform X1 [K20217; EC 2.3.2.23]
  ANAPC11 (102993122): anaphase-promoting complex subunit 11 [K03358]
  TRAF6 (102993207): TNF receptor-associated factor 6 isoform X2 [K03175; EC 2.3.2.27]
  SKP1 (102993328): S-phase kinase-associated protein 1 [K03094]
  102993329: LOW QUALITY PROTEIN: ubiquitin-conjugating enzyme E2 D4 [K06689; EC 2.3.2.23]
  UBE2L6 (102993339): ubiquitin/ISG15-conjugating enzyme E2 L6 [K04553; EC 2.3.2.23]
  FBXO4 (102993361): F-box only protein 4 [K10291]
  UBE2J1 (102993376): ubiquitin-conjugating enzyme E2 J1 [K10578; EC 2.3.2.23]
  DET1 (102993461): DET1 homolog [K10571]
  ELOC (102993527): elongin-C isoform X1 [K03872]
  HERC1 (102993686): probable E3 ubiquitin-protein ligase HERC1 [K10594; EC 2.3.2.26]
  CUL1 (102993732): LOW QUALITY PROTEIN: cullin-1 [K03347]
  NEDD4 (102993845): E3 ubiquitin-protein ligase NEDD4 isoform X1 [K10591; EC 2.3.2.26]
  ANAPC15 (102993978): anaphase-promoting complex subunit 15 isoform X2 [K25228]
  CBL (102994124): E3 ubiquitin-protein ligase CBL [K04707; EC 2.3.2.27]
  UBE2R2 (102994243): ubiquitin-conjugating enzyme E2 R2 [K02207; EC 2.3.2.23]
  RCHY1 (102994412): RING finger and CHY zinc finger domain-containing protein 1 isoform X1 [K10144; EC 2.3.2.27]
  ANAPC10 (102994433): anaphase-promoting complex subunit 10 isoform X3 [K03357]
  HERC2 (102994646): E3 ubiquitin-protein ligase HERC2 [K10595; EC 2.3.2.26]
  DDB1 (102994780): DNA damage-binding protein 1 [K10610]
  UBE2E1 (102995011): ubiquitin-conjugating enzyme E2 E1 [K20217; EC 2.3.2.23]
  CBLC (102995121): E3 ubiquitin-protein ligase CBL-C [K22518; EC 2.3.2.27]
  UBE2Q2 (102995312): ubiquitin-conjugating enzyme E2 Q2 [K10582; EC 2.3.2.23]
  102995363: LOW QUALITY PROTEIN: anaphase-promoting complex subunit 10-like [K03357]
  UBE2C (102995382): ubiquitin-conjugating enzyme E2 C isoform X2 [K06688; EC 2.3.2.23]
  SMURF1 (102995467): E3 ubiquitin-protein ligase SMURF1 isoform X1 [K04678; EC 2.3.2.26]
  SIAH1 (102995617): E3 ubiquitin-protein ligase SIAH1 isoform X1 [K04506; EC 2.3.2.27]
  NEDD4L (102995919): E3 ubiquitin-protein ligase NEDD4-like isoform X11 [K13305; EC 2.3.2.26]
  FBXW8 (102996003): F-box/WD repeat-containing protein 8 [K10264]
  UBA52 (102996217): ubiquitin-60S ribosomal protein L40 [K02927]
  102996261: LOW QUALITY PROTEIN: SUMO-conjugating enzyme UBC9-like [K10577]
  UBA1 (102996519): ubiquitin-like modifier-activating enzyme 1 [K03178; EC 6.2.1.45]
  UBE2D1 (102996730): LOW QUALITY PROTEIN: ubiquitin-conjugating enzyme E2 D1 [K06689; EC 2.3.2.23]
  UBE2H (102996950): ubiquitin-conjugating enzyme E2 H [K10576; EC 2.3.2.23]
  VHL (102997043): von Hippel-Lindau disease tumor suppressor isoform X1 [K03871]
  112062207: LOW QUALITY PROTEIN: cullin-1-like [K03347]
  112064697: E3 ubiquitin-protein ligase RBX1-like [K03868; EC 2.3.2.32]
  112064788: LOW QUALITY PROTEIN: ubiquitin-conjugating enzyme E2 S-like [K10583; EC 2.3.2.23]
  112065788: LOW QUALITY PROTEIN: anaphase-promoting complex subunit 16-like [K25229]
  UBE2QL1 (114485353): ubiquitin-conjugating enzyme E2Q-like protein 1 [K10582; EC 2.3.2.23]
  RHOBTB2 (114486909): rho-related BTB domain-containing protein 2 [K07868]
  RBX1 (129391324): E3 ubiquitin-protein ligase RBX1 isoform X1 [K03868; EC 2.3.2.32]

Related pathways
  Proteasome
